Polypeptide chain elongation in Egicoccus halophilus

Class: Protein biosynthesis. Proteins placed by automatic annotation (unreviewed entries).

Other members. Genes: efp (GCM10011354_23830, A0A8J3AEW2)
